DTMP biosynthesis via salvage pathway in Aythya fuligula

Class: Pyrimidine metabolism. Proteins placed by automatic annotation (unreviewed entries).

Sub-pathway: dTMP from thymine
Step 1 of 2: thymidine phosphorylase (EC 2.4.2.4); pyrimidine-nucleoside phosphorylase (EC 2.4.2.2). Genes: TYMP (A0A6J3DSJ6)
  thymidine + phosphate = 2-deoxy-alpha-D-ribose 1-phosphate + thymine [RHEA:16037]
